Organism: Trichoderma gamsii. Proteins placed by automatic annotation (unreviewed entries).

Sub-pathway: L-arginine from L-ornithine and carbamoyl phosphate
Step 3 of 3: argininosuccinate lyase (EC 4.3.2.1). Genes: TGAM01_v207316 (A0A0W7VIM5)
  2-(N(omega)-L-arginino)succinate = fumarate + L-arginine [RHEA:24020]

Sub-pathway: N(2)-acetyl-L-ornithine from L-glutamate
Step 1 of 4: amino-acid N-acetyltransferase (EC 2.3.1.1). Genes: TGAM01_v209839 (A0A2P4ZAB0)
  L-glutamate + acetyl-CoA = N-acetyl-L-glutamate + CoA + H(+) [RHEA:24292]
Step 1 of 4: amino-acid N-acetyltransferase (EC 2.3.1.1); glutamate N-acetyltransferase (EC 2.3.1.35). Genes: TGAM01_v206434 (A0A2P4ZJQ0)
  L-glutamate + acetyl-CoA = N-acetyl-L-glutamate + CoA + H(+) [RHEA:24292]
  N(2)-acetyl-L-ornithine + L-glutamate = N-acetyl-L-glutamate + L-ornithine [RHEA:15349]
Step 2 of 4: acetylglutamate kinase (EC 2.7.2.8). Genes: TGAM01_v202718 (A0A0W7VYL8), TGAM01_v210092 (A0A2P4Z9P5)
  N-acetyl-L-glutamate + ATP = N-acetyl-L-glutamyl 5-phosphate + ADP [RHEA:14629]

Not placed at a step:
Other members. Genes: TGAM01_v209570 (A0A2P4ZB65), TGAM01_v209608 (A0A2P4ZBC6), TGAM01_v209387 (A0A2P4ZBY4), TGAM01_v207318 (A0A2P4ZHB0), TGAM01_v207335 (A0A2P4ZHC7)

Pathway: L-arginine biosynthesis (amino-acid biosynthesis) in Trichoderma gamsii.
